Pathway: Fatty acid elongation - Manis javanica (Malayan pangolin)
KEGG pathway mjv00062
Organism: Manis javanica (Malayan pangolin) (Eukaryotes > Animals > Mammals > Pholidota)
Genes are placed on KEGG's reference pathway by orthology. The organism may not use every step.
Class: Metabolism > Lipid metabolism

## Fatty acid elongation in mitochondria (module M00085, complete in this genome)
(1) Acyl-CoA + Acetyl-CoA => 3-Oxoacyl-CoA. Acyl-CoA + Acetyl-CoA <=> CoA + 3-Oxoacyl-CoA (R00391, EC 2.3.1.16). Catalysed by acetyl-CoA acyltransferase 2: ACAA2 (108400223); acetyl-CoA acyltransferase: HADHB (108401860), 118966967.
(2) 3-Oxoacyl-CoA <=> (3S)-3-Hydroxyacyl-CoA. (3S)-3-Hydroxyacyl-CoA + NAD+ <=> 3-Oxoacyl-CoA + NADH + H+ (R01778, EC 1.1.1.211, 1.1.1.35). Catalysed by 3-hydroxyacyl-CoA dehydrogenase: HADH (108405594); enoyl-CoA hydratase / long-chain 3-hydroxyacyl-CoA dehydrogenase: HADHA (108392159).
(3) (3S)-3-Hydroxyacyl-CoA <=> trans-2,3-Dehydroacyl-CoA. (3S)-3-Hydroxyacyl-CoA <=> trans-2,3-Dehydroacyl-CoA + H2O (R02685, EC 4.2.1.17). Catalysed by enoyl-CoA hydratase: ECHS1 (108395404); enoyl-CoA hydratase / long-chain 3-hydroxyacyl-CoA dehydrogenase: HADHA.
(4) trans-2,3-Dehydroacyl-CoA => Acyl-CoA. Acyl-CoA + NADP+ <=> trans-2,3-Dehydroacyl-CoA + NADPH + H+ (R07162, EC 1.3.1.38). Catalysed by mitochondrial enoyl-[acyl-carrier protein] reductase / trans-2-enoyl-CoA reductase: MECR (108402910).
(5) From the substrate of step 1: Butanoyl-CoA + Acetyl-CoA => 3-Oxohexanoyl-CoA. Acetyl-CoA + Butanoyl-CoA <=> CoA + 3-Oxohexanoyl-CoA (R01177, EC 2.3.1.16). Catalysed by acetyl-CoA acyltransferase 2: ACAA2; acetyl-CoA acyltransferase: HADHB, 118966967.
(6) 3-Oxohexanoyl-CoA <=> (S)-Hydroxyhexanoyl-CoA. (S)-Hydroxyhexanoyl-CoA + NAD+ <=> 3-Oxohexanoyl-CoA + NADH + H+ (R04748, EC 1.1.1.211, 1.1.1.35). Catalysed by 3-hydroxyacyl-CoA dehydrogenase: HADH; enoyl-CoA hydratase / long-chain 3-hydroxyacyl-CoA dehydrogenase: HADHA.
(7) (S)-Hydroxyhexanoyl-CoA <=> trans-Hex-2-enoyl-CoA. (S)-Hydroxyhexanoyl-CoA <=> trans-Hex-2-enoyl-CoA + H2O (R04749, EC 4.2.1.17). Catalysed by enoyl-CoA hydratase: ECHS1; enoyl-CoA hydratase / long-chain 3-hydroxyacyl-CoA dehydrogenase: HADHA.
(8) trans-Hex-2-enoyl-CoA => Hexanoyl-CoA. trans-Hex-2-enoyl-CoA + NADPH + H+ <=> Hexanoyl-CoA + NADP+ (R06985, EC 1.3.1.38). Catalysed by mitochondrial enoyl-[acyl-carrier protein] reductase / trans-2-enoyl-CoA reductase: MECR.
(9) Hexanoyl-CoA + Acetyl-CoA => 3-Oxooctanoyl-CoA. Hexanoyl-CoA + Acetyl-CoA <=> CoA + 3-Oxooctanoyl-CoA (R04747, EC 2.3.1.16). Catalysed by acetyl-CoA acyltransferase 2: ACAA2; acetyl-CoA acyltransferase: HADHB, 118966967.
(10) 3-Oxooctanoyl-CoA <=> (S)-3-Hydroxyoctanoyl-CoA. (S)-3-Hydroxyoctanoyl-CoA + NAD+ <=> 3-Oxooctanoyl-CoA + NADH + H+ (R04745, EC 1.1.1.211, 1.1.1.35). Catalysed by 3-hydroxyacyl-CoA dehydrogenase: HADH; enoyl-CoA hydratase / long-chain 3-hydroxyacyl-CoA dehydrogenase: HADHA.
(11) (S)-3-Hydroxyoctanoyl-CoA <=> trans-Oct-2-enoyl-CoA. (S)-3-Hydroxyoctanoyl-CoA <=> trans-Oct-2-enoyl-CoA + H2O (R04746, EC 4.2.1.17). Catalysed by enoyl-CoA hydratase: ECHS1; enoyl-CoA hydratase / long-chain 3-hydroxyacyl-CoA dehydrogenase: HADHA.
(12) trans-Oct-2-enoyl-CoA => Octanoyl-CoA. Octanoyl-CoA + NADP+ <=> trans-Oct-2-enoyl-CoA + NADPH + H+ (R03776, EC 1.3.1.38). Catalysed by mitochondrial enoyl-[acyl-carrier protein] reductase / trans-2-enoyl-CoA reductase: MECR.
(13) Octanoyl-CoA + Acetyl-CoA => 3-Oxodecanoyl-CoA. Octanoyl-CoA + Acetyl-CoA <=> CoA + 3-Oxodecanoyl-CoA (R03778, EC 2.3.1.16). Catalysed by acetyl-CoA acyltransferase 2: ACAA2; acetyl-CoA acyltransferase: HADHB, 118966967.
(14) 3-Oxodecanoyl-CoA <=> (S)-Hydroxydecanoyl-CoA. (S)-Hydroxydecanoyl-CoA + NAD+ <=> 3-Oxodecanoyl-CoA + NADH + H+ (R04743, EC 1.1.1.211, 1.1.1.35). Catalysed by 3-hydroxyacyl-CoA dehydrogenase: HADH; enoyl-CoA hydratase / long-chain 3-hydroxyacyl-CoA dehydrogenase: HADHA.
(15) (S)-Hydroxydecanoyl-CoA <=> trans-Dec-2-enoyl-CoA. (S)-Hydroxydecanoyl-CoA <=> trans-Dec-2-enoyl-CoA + H2O (R04744, EC 4.2.1.17). Catalysed by enoyl-CoA hydratase: ECHS1; enoyl-CoA hydratase / long-chain 3-hydroxyacyl-CoA dehydrogenase: HADHA.
(16) trans-Dec-2-enoyl-CoA => Decanoyl-CoA. Decanoyl-CoA + NADP+ <=> trans-Dec-2-enoyl-CoA + NADPH + H+ (R04753, EC 1.3.1.38). Catalysed by mitochondrial enoyl-[acyl-carrier protein] reductase / trans-2-enoyl-CoA reductase: MECR.
(17) Decanoyl-CoA + Acetyl-CoA => 3-Oxododecanoyl-CoA. Decanoyl-CoA + Acetyl-CoA <=> CoA + 3-Oxododecanoyl-CoA (R04742, EC 2.3.1.16). Catalysed by acetyl-CoA acyltransferase 2: ACAA2; acetyl-CoA acyltransferase: HADHB, 118966967.
(18) 3-Oxododecanoyl-CoA <=> (S)-3-Hydroxydodecanoyl-CoA. (S)-3-Hydroxydodecanoyl-CoA + NAD+ <=> 3-Oxododecanoyl-CoA + NADH + H+ (R04741, EC 1.1.1.211, 1.1.1.35). Catalysed by 3-hydroxyacyl-CoA dehydrogenase: HADH; enoyl-CoA hydratase / long-chain 3-hydroxyacyl-CoA dehydrogenase: HADHA.
(19) (S)-3-Hydroxydodecanoyl-CoA <=> 2-trans-Dodecenoyl-CoA. (S)-3-Hydroxydodecanoyl-CoA <=> 2-trans-Dodecenoyl-CoA + H2O (R04170, EC 4.2.1.17). Catalysed by enoyl-CoA hydratase: ECHS1; enoyl-CoA hydratase / long-chain 3-hydroxyacyl-CoA dehydrogenase: HADHA.
(20) 2-trans-Dodecenoyl-CoA => Lauroyl-CoA. Lauroyl-CoA + NADP+ <=> 2-trans-Dodecenoyl-CoA + NADPH + H+ (R03856, EC 1.3.1.38). Catalysed by mitochondrial enoyl-[acyl-carrier protein] reductase / trans-2-enoyl-CoA reductase: MECR.
(21) Lauroyl-CoA + Acetyl-CoA => 3-Oxotetradecanoyl-CoA. Lauroyl-CoA + Acetyl-CoA <=> CoA + 3-Oxotetradecanoyl-CoA (R03858, EC 2.3.1.16). Catalysed by acetyl-CoA acyltransferase 2: ACAA2; acetyl-CoA acyltransferase: HADHB, 118966967.
(22) 3-Oxotetradecanoyl-CoA <=> (S)-3-Hydroxytetradecanoyl-CoA. (S)-3-Hydroxytetradecanoyl-CoA + NAD+ <=> 3-Oxotetradecanoyl-CoA + NADH (R04739, EC 1.1.1.211, 1.1.1.35). Catalysed by 3-hydroxyacyl-CoA dehydrogenase: HADH; enoyl-CoA hydratase / long-chain 3-hydroxyacyl-CoA dehydrogenase: HADHA.
(23) (S)-3-Hydroxytetradecanoyl-CoA <=> trans-Tetradec-2-enoyl-CoA. (S)-3-Hydroxytetradecanoyl-CoA <=> trans-Tetradec-2-enoyl-CoA + H2O (R04740, EC 4.2.1.17). Catalysed by enoyl-CoA hydratase: ECHS1; enoyl-CoA hydratase / long-chain 3-hydroxyacyl-CoA dehydrogenase: HADHA.
(24) trans-Tetradec-2-enoyl-CoA => Tetradecanoyl-CoA. Tetradecanoyl-CoA + NADP+ <=> trans-Tetradec-2-enoyl-CoA + NADPH + H+ (R03989, EC 1.3.1.38). Catalysed by mitochondrial enoyl-[acyl-carrier protein] reductase / trans-2-enoyl-CoA reductase: MECR.
(25) Tetradecanoyl-CoA + Acetyl-CoA => 3-Oxopalmitoyl-CoA. Tetradecanoyl-CoA + Acetyl-CoA <=> CoA + 3-Oxopalmitoyl-CoA (R03991, EC 2.3.1.16). Catalysed by acetyl-CoA acyltransferase 2: ACAA2; acetyl-CoA acyltransferase: HADHB, 118966967.
(26) 3-Oxopalmitoyl-CoA <=> (S)-3-Hydroxyhexadecanoyl-CoA. (S)-3-Hydroxyhexadecanoyl-CoA + NAD+ <=> 3-Oxopalmitoyl-CoA + NADH + H+ (R04737, EC 1.1.1.211, 1.1.1.35). Catalysed by 3-hydroxyacyl-CoA dehydrogenase: HADH; enoyl-CoA hydratase / long-chain 3-hydroxyacyl-CoA dehydrogenase: HADHA.
(27) (S)-3-Hydroxyhexadecanoyl-CoA <=> trans-Hexadec-2-enoyl-CoA. (S)-3-Hydroxyhexadecanoyl-CoA <=> trans-Hexadec-2-enoyl-CoA + H2O (R04738, EC 4.2.1.17). Catalysed by enoyl-CoA hydratase: ECHS1; enoyl-CoA hydratase / long-chain 3-hydroxyacyl-CoA dehydrogenase: HADHA.
(28) trans-Hexadec-2-enoyl-CoA => Palmitoyl-CoA. Palmitoyl-CoA + NADP+ <=> trans-Hexadec-2-enoyl-CoA + NADPH + H+ (R01278, EC 1.3.1.38). Catalysed by mitochondrial enoyl-[acyl-carrier protein] reductase / trans-2-enoyl-CoA reductase: MECR.

## Further reactions
  Palmitoyl-CoA => Hexadecanoic acid. Palmitoyl-CoA + H2O <=> CoA + Hexadecanoic acid (R01274, EC 3.1.2.2, 3.1.2.22). Catalysed by acyl-coenzyme A thioesterase 1/2/4: ACOT4 (108397199); palmitoyl-protein thioesterase: PPT1 (108384552), PPT2 (108393796); acyl-coenzyme A thioesterase 7: ACOT7 (108406613).
  Malonyl-CoA + Very-long-chain acyl-CoA => Very-long-chain 3-oxoacyl-CoA. Very-long-chain acyl-CoA + Malonyl-CoA <=> Very-long-chain 3-oxoacyl-CoA + CO2 + CoA (R10825, EC 2.3.1.199). Catalysed by elongation of very long chain fatty acids protein 6: ELOVL6 (108407032); elongation of very long chain fatty acids protein 2: ELOVL2 (108394296); elongation of very long chain fatty acids protein 5: ELOVL5 (108394961); elongation of very long chain fatty acids protein 1: ELOVL1 (108407025); elongation of very long chain fatty acids protein 3: ELOVL3 (108405923); elongation of very long chain fatty acids protein 4: ELOVL4 (108390554); elongation of very long chain fatty acids protein 7: ELOVL7 (108402547).
  Very-long-chain 3-oxoacyl-CoA => Very-long-chain (3R)-3-hydroxyacyl-CoA. Very-long-chain (3R)-3-hydroxyacyl-CoA + NADP+ <=> Very-long-chain 3-oxoacyl-CoA + NADPH + H+ (R10826, EC 1.1.1.330). Catalysed by 17beta-estradiol 17-dehydrogenase / very-long-chain 3-oxoacyl-CoA reductase: 108391004, 108392321, HSD17B12 (108402895).
  Very-long-chain (3R)-3-hydroxyacyl-CoA => Very-long-chain trans-2,3-dehydroacyl-CoA. Very-long-chain (3R)-3-hydroxyacyl-CoA <=> Very-long-chain trans-2,3-dehydroacyl-CoA + H2O (R10827, EC 4.2.1.134). Catalysed by very-long-chain (3R)-3-hydroxyacyl-CoA dehydratase: 108392342, HACD2 (108396724), HACD4 (108402530), HACD3 (108407866), HACD1 (108410057).
  Very-long-chain trans-2,3-dehydroacyl-CoA => Long-chain acyl-CoA. Very-long-chain acyl-CoA + NADP+ <=> Very-long-chain trans-2,3-dehydroacyl-CoA + NADPH + H+ (R10828, EC 1.3.1.93). Catalysed by very-long-chain enoyl-CoA reductase: TECR (108393978).
  Long-chain acyl-CoA => Long-chain fatty acid. Long-chain acyl-CoA + H2O <=> Long-chain fatty acid + CoA (R09450, EC 3.1.2.2). Catalysed by acyl-coenzyme A thioesterase 1/2/4: ACOT4; acyl-coenzyme A thioesterase 7: ACOT7; acyl-coenzyme A thioesterase THEM5: THEM5 (108396773); acyl-coenzyme A thioesterase MBLAC2: MBLAC2 (108386253).

## Modules complete in this genome
  Fatty acid elongation in endoplasmic reticulum (M00415)
  Fatty acid elongation in mitochondria (M00085)
